Glycerophospholipid metabolism in Streptomyces corchorusii

Class: Membrane lipid metabolism. Proteins placed by automatic annotation (unreviewed entries).

Member: glycerol-3-phosphate dehydrogenase [NAD(P)(+)] (EC 1.1.1.94); glycerol-3-phosphate dehydrogenase (NAD(+)) (EC 1.1.1.8). Genes: gpsA (AQJ11_21905, A0A101Q8Z2)
  sn-glycerol 3-phosphate + NAD(+) = dihydroxyacetone phosphate + NADH + H(+) [RHEA:11092]
  sn-glycerol 3-phosphate + NADP(+) = dihydroxyacetone phosphate + NADPH + H(+) [RHEA:11096]
